MapMan bin: Protein homeostasis > ubiquitin-proteasome system > ubiquitin-fold protein deconjugation > UFM deconjugation
Species: Brassica napus
Database: MapMan bin assignment (PLAZA 5.0)
Identifier: 19.2.3.4
Parent bin: Protein homeostasis > ubiquitin-proteasome system > ubiquitin-fold protein deconjugation
Child terms with annotated genes: Protein homeostasis > ubiquitin-proteasome system > ubiquitin-fold protein deconjugation > UFM deconjugation > UFM1-specific protease (2)

Protein homeostasis > ubiquitin-proteasome system > ubiquitin-fold protein deconjugation > UFM deconjugation > UFM1-specific protease (2):
- A06p19300
- C08p23370
